# Spliceosome - Dasypus novemcinctus (nine-banded armadillo)
KEGG pathway dnm03040
Organism: Dasypus novemcinctus (nine-banded armadillo) (Eukaryotes > Animals > Mammals > other Eutheria)
Genes are placed on KEGG's reference pathway by orthology. The organism may not use every step.
Class: Genetic Information Processing > Transcription

Genes:
- HSPA8 (101411149): heat shock cognate 71 kDa protein [K03283]
- HSPA6 (101414850): heat shock 70 kDa protein 6 [K03283]
- 101419752: heat shock-related 70 kDa protein 2-like [K03283]
- 101420025: heat shock 70 kDa protein 1-like [K03283]
- SNW1 (101410837): SNW domain-containing protein 1 [K06063]
- PPIE (101412131): peptidyl-prolyl isomerase E (cyclophilin E) [K09564; EC 5.2.1.8]
- 101444791: peptidyl-prolyl isomerase E (cyclophilin E) [K09564; EC 5.2.1.8]
- PPIH (101419936): peptidyl-prolyl isomerase H (cyclophilin H) [K09567; EC 5.2.1.8]
- PRPF19 (101411635): pre-mRNA-processing factor 19 [K10599; EC 2.3.2.27]
- SNRPB (101417298): LOW QUALITY PROTEIN: small nuclear ribonucleoprotein-associated proteins B and B' [K11086]
- 101429780: small nuclear ribonucleoprotein-associated proteins B and B' [K11086]
- SNRPD1 (101425252): small nuclear ribonucleoprotein Sm D1 isoform X1 [K11087]
- 111763933: small nuclear ribonucleoprotein Sm D1-like isoform X1 [K11087]
- SNRPD3 (101427063): small nuclear ribonucleoprotein Sm D3 [K11088]
- SNRPA (101440121): U1 small nuclear ribonucleoprotein A [K11091]
- 101444575: U1 small nuclear ribonucleoprotein A [K11091]
- SNRPA1 (101421097): U2 small nuclear ribonucleoprotein A' [K11092]
- SNRNP70 (101427912): U1 small nuclear ribonucleoprotein 70kDa [K11093]
- SNRPB2 (101417032): U2 small nuclear ribonucleoprotein B'' [K11094]
- 105746332: U2 small nuclear ribonucleoprotein B'' [K11094]
- SNRPC (101441029): U1 small nuclear ribonucleoprotein C [K11095]
- SNRPD2 (101441213): small nuclear ribonucleoprotein D2 [K11096]
- SNRPE (101429341): small nuclear ribonucleoprotein E [K11097]
- 105745280: small nuclear ribonucleoprotein E [K11097]
- 101412914: small nuclear ribonucleoprotein F-like [K11098]
- SNRPG (101417430): small nuclear ribonucleoprotein G [K11099]
- 111762936: small nuclear ribonucleoprotein G [K11099]
- SART1 (101427596): U4/U6.U5 tri-snRNP-associated protein 1 [K11984]
- LSM2 (101419577): U6 snRNA-associated Sm-like protein LSm2 [K12621]
- LSM3 (101440955): U6 snRNA-associated Sm-like protein LSm3 [K12622]
- LSM5 (101434037): U6 snRNA-associated Sm-like protein LSm5 [K12624]
- LSM6 (101426828): U6 snRNA-associated Sm-like protein LSm6 [K12625]
- LSM7 (101428469): U6 snRNA-associated Sm-like protein LSm7 [K12626]
- LSM8 (101444013): U6 snRNA-associated Sm-like protein LSm8 [K12627]
- PRPF4 (101412861): U4/U6 small nuclear ribonucleoprotein PRP4 [K12662]
- PPIL1 (101422189): peptidyl-prolyl cis-trans isomerase-like 1 [K12733; EC 5.2.1.8]
- HNRNPA1 (101415284): heterogeneous nuclear ribonucleoprotein A1/A3 [K12741]
- HNRNPA3 (101419927): heterogeneous nuclear ribonucleoprotein A1/A3 [K12741]
- IQANK1 (101423257): heterogeneous nuclear ribonucleoprotein A1/A3 [K12741]
- 101434325: heterogeneous nuclear ribonucleoprotein A1/A3 [K12741]
- 101442768: heterogeneous nuclear ribonucleoprotein A1/A3 [K12741]
- 101444908: heterogeneous nuclear ribonucleoprotein A1/A3 [K12741]
- DDX46 (101443058): ATP-dependent RNA helicase DDX46/PRP5 [K12811; EC 5.6.2.7]
- DDX39B (101421761): spliceosome RNA helicase DDX39B [K12812; EC 5.6.2.7]
- DHX16 (101434551): pre-mRNA-splicing factor ATP-dependent RNA helicase DHX16 [K12813; EC 5.6.2.6]
- DHX38 (101422515): pre-mRNA-splicing factor ATP-dependent RNA helicase DHX38/PRP16 [K12815; EC 5.6.2.6]
- CDC40 (101440568): pre-mRNA-processing factor 17 [K12816]
- PRPF18 (101412850): pre-mRNA-splicing factor 18 [K12817]
- DHX8 (101447486): ATP-dependent RNA helicase DHX8/PRP22 [K12818; EC 5.6.2.6]
- SLU7 (101434798): pre-mRNA-processing factor SLU7 [K12819]
- DHX15 (101441028): pre-mRNA-splicing factor ATP-dependent RNA helicase DHX15/PRP43 [K12820; EC 5.6.2.6]
- PRPF40A (101415382): pre-mRNA-processing factor 40 [K12821]
- PRPF40B (101442061): pre-mRNA-processing factor 40 [K12821]
- RBM25 (101437613): RNA-binding protein 25 [K12822]
- 101415054: ATP-dependent RNA helicase DDX5/DBP2 [K12823; EC 5.6.2.7]
- DDX5 (101439233): ATP-dependent RNA helicase DDX5/DBP2 [K12823; EC 5.6.2.7]
- TCERG1 (101441444): transcription elongation regulator 1 [K12824]
- SF3A1 (101419379): splicing factor 3A subunit 1 [K12825]
- SF3A3 (101413264): splicing factor 3A subunit 3 [K12827]
- SF3B1 (101419570): splicing factor 3B subunit 1 isoform X1 [K12828]
- SF3B2 (101441530): splicing factor 3B subunit 2 [K12829]
- SF3B3 (101424438): splicing factor 3B subunit 3 isoform X1 [K12830]
- SF3B4 (101430671): splicing factor 3B subunit 4 [K12831]
- SF3B5 (101421335): splicing factor 3B subunit 5 [K12832]
- SF3B6 (101412164): pre-mRNA branch site protein p14 [K12833]
- PHF5A (101439208): PHD finger-like domain-containing protein 5A [K12834]
- DDX42 (101418729): ATP-dependent RNA helicase DDX42 [K12835; EC 5.6.2.7]
- U2AF1 (101418390): splicing factor U2AF 35 kDa subunit [K12836]
- U2AF1L4 (101427622): splicing factor U2AF 35 kDa subunit [K12836]
- U2AF2 (101433555): splicing factor U2AF 65 kDa subunit [K12837]
- PUF60 (101417140): poly(U)-binding-splicing factor PUF60 [K12838]
- SMNDC1 (101443037): survival of motor neuron-related-splicing factor 30 [K12839]
- RBM17 (101444659): splicing factor 45 [K12840]
- U2SURP (101417300): U2-associated protein SR140 [K12842]
- PRPF3 (101414235): U4/U6 small nuclear ribonucleoprotein PRP3 [K12843]
- PRPF31 (101437533): U4/U6 small nuclear ribonucleoprotein PRP31 [K12844]
- SNU13 (101435381): U4/U6 small nuclear ribonucleoprotein SNU13 [K12845]
- SNRNP27 (101431868): U4/U6.U5 tri-snRNP-associated protein 3 [K12846]
- USP39 (101412952): U4/U6.U5 tri-snRNP-associated protein 2 [K12847]
- ZMAT2 (101432115): U4/U6.U5 tri-snRNP component SNU23 [K12848]
- PRPF38A (101427727): pre-mRNA-splicing factor 38A [K12849]
- PRPF38B (101419256): pre-mRNA-splicing factor 38B [K12850]
- EFTUD2 (101447538): 116 kDa U5 small nuclear ribonucleoprotein component [K12852]
- SNRNP200 (101442539): pre-mRNA-splicing helicase BRR2 [K12854; EC 5.6.2.6]
- PRPF6 (101438328): pre-mRNA-processing factor 6 [K12855]
- PRPF8 (101444487): pre-mRNA-processing factor 8 [K12856]
- SNRNP40 (101442222): Prp8 binding protein [K12857]
- DDX23 (101426735): ATP-dependent RNA helicase DDX23/PRP28 [K12858; EC 5.6.2.7]
- TXNL4A (101447378): U5 snRNP protein, DIM1 family [K12859]
- 105747621: U5 snRNP protein, DIM1 family [K12859]
- CDC5L (101435403): cell division cycle 5-like protein [K12860]
- BCAS2 (101447871): pre-mRNA-splicing factor SPF27 [K12861]
- PLRG1 (101436466): pleiotropic regulator 1 [K12862]
- CWC15 (101446619): protein CWC15 [K12863]
- PQBP1 (101435637): polyglutamine-binding protein 1 [K12865]
- WBP11 (101419926): WW domain-binding protein 11 [K12866]
- XAB2 (101439428): pre-mRNA-splicing factor SYF1 [K12867]
- SYF2 (101431143): pre-mRNA-splicing factor SYF2 [K12868]
- CRNKL1 (101423765): crooked neck-like protein 1 [K12869]
- ISY1 (101436014): pre-mRNA-splicing factor ISY1 [K12870]
- CCDC12 (101446565): coiled-coil domain-containing protein 12 [K12871]
- RBM22 (101411875): pre-mRNA-splicing factor RBM22/SLT11 [K12872]
- BUD31 (101440153): bud site selection protein 31 [K12873]
- AQR (101447517): intron-binding protein aquarius [K12874]
- ACIN1 (101413618): apoptotic chromatin condensation inducer in the nucleus isoform X1 [K12875]
- RBM8A (101447883): RNA-binding protein 8A [K12876]
- MAGOH (101426927): protein mago nashi homolog [K12877]
- 101439777: protein mago nashi [K12877]
- THOC1 (101437203): THO complex subunit 1 [K12878]
- THOC2 (101434089): THO complex subunit 2 [K12879]
- THOC3 (101429674): THO complex subunit 3 [K12880]
- ALYREF (101441805): THO complex subunit 4 [K12881]
- NCBP1 (101417095): nuclear cap-binding protein subunit 1 isoform X1 [K12882]
- NCBP2 (101444310): nuclear cap-binding protein subunit 2 [K12883]
- HNRNPK (101415032): heterogeneous nuclear ribonucleoprotein K [K12886]
- HNRNPM (101434263): heterogeneous nuclear ribonucleoprotein M [K12887]
- HNRNPU (101439490): heterogeneous nuclear ribonucleoprotein U [K12888]
- SRSF1 (101410899): serine/arginine-rich splicing factor 1 [K12890]
- SRSF2 (101418268): serine/arginine-rich splicing factor 2/8 [K12891]
- SRSF3 (101424989): serine/arginine-rich splicing factor 3 [K12892]
- SRSF6 (101410613): serine/arginine-rich splicing factor 4/5/6 [K12893]
- SRSF5 (101411608): serine/arginine-rich splicing factor 4/5/6 [K12893]
- SRSF4 (101411726): serine/arginine-rich splicing factor 4/5/6 [K12893]
- SRSF7 (101446716): serine/arginine-rich splicing factor 7 [K12896]
- 101416371: LOW QUALITY PROTEIN: transformer-2 protein homolog beta-like [K12897]
- TRA2B (101418731): transformer-2 protein homolog beta [K12897]
- TRA2A (101439020): transformer-2 protein homolog alpha isoform X1 [K12897]
- SRSF10 (101442218): serine/arginine-rich splicing factor 10 isoform X1 [K12900]
- EIF4A3 (101446038): eukaryotic initiation factor 4A-III [K13025; EC 5.6.2.7]
- SF1 (101432572): splicing factor 1 [K13095]
- FUS (101412934): RNA-binding protein FUS isoform X1 [K13098]
- GPKOW (101445365): G patch domain and KOW motifs-containing protein [K13101]
- BUD13 (101431866): pre-mRNA-splicing factor CWC26 [K13106]
- RBMX2 (101432858): RNA-binding motif protein, X-linked 2 [K13107]
- SNIP1 (101441271): smad nuclear-interacting protein 1 [K13108]
- THOC5 (101411614): THO complex subunit 5 homolog isoform X1 [K13174]
- THOC6 (101447101): LOW QUALITY PROTEIN: THO complex subunit 6 homolog [K13175]
- THOC7 (101429833): THO complex subunit 7 homolog [K13176]
- 111759444: U1 spliceosomal RNA [K14276]
- 111765307: U1 spliceosomal RNA [K14276]
- 111766375: U1 spliceosomal RNA [K14276]
- 111758718: U2 spliceosomal RNA [K14277]
- 111759365: U2 spliceosomal RNA [K14277]
- 111759681: U2 spliceosomal RNA [K14277]
- 111759710: U2 spliceosomal RNA [K14277]
- 111760264: U2 spliceosomal RNA [K14277]
- 111760524: U2 spliceosomal RNA [K14277]
- 111762153: U2 spliceosomal RNA [K14277]
- 111762691: U2 spliceosomal RNA [K14277]
- 111763391: U2 spliceosomal RNA [K14277]
- 111765563: U2 spliceosomal RNA [K14277]
- 111766119: U2 spliceosomal RNA [K14277]
- 111766190: U2 spliceosomal RNA [K14277]
- 111760504: U5 spliceosomal RNA [K14279]
- 111761100: U5 spliceosomal RNA [K14279]
- 111764014: U5 spliceosomal RNA [K14279]
- 111765822: U5 spliceosomal RNA [K14279]
- 111765992: U5 spliceosomal RNA [K14279]
- 111758821: U6 spliceosomal RNA [K14280]
- 111760301: U6 spliceosomal RNA [K14280]
- 111764058: U6 spliceosomal RNA [K14280]
- 111764814: U6 spliceosomal RNA [K14280]
- 111766254: U6 spliceosomal RNA [K14280]
- 111766795: U6 spliceosomal RNA [K14280]
- CASC3 (101440198): protein CASC3 isoform X1 [K14323]
- SRSF9 (101432596): serine/arginine-rich splicing factor 9 [K21123]
- CWC25 (101418557): pre-mRNA-splicing factor CWC25 [K28450]
- YJU2 (101423030): splicing factor YJU2 [K28527]
